Reactions with no subsystem in Chryseobacterium caeni DSM 17710
Subsystem of EMBL GEMs Chryseobacterium caeni DSM 17710, a genome-scale metabolic model of Chryseobacterium caeni DSM 17710. It holds 15 reactions and 11 genes.

1. Arsenate reductase (thioredoxin), EC 1.20.4.4
   Arsenate + Reduced thioredoxin → Arsenite + H2O + Oxidized thioredoxin  (cytosol)
   Genes: WP_027384363.1

2. 4 carboxymuconolactone decarboxylase, EC 4.1.1.44
   4-Carboxymuconolactone → CO2 + H+ + 5-Oxo-4,5-dihydrofuran-2-acetate  (cytosol)

3. Oxygen Independent coproporphyrinogen-III oxidase
   2 S-Adenosyl-L-methionine + Coproporphyrinogen III + 2 NADPH + 2 Ferredoxin (oxidized form 4:2) → 2 CO2 + 2 5'-Deoxyadenosine + 2 H+ + 2 L-Methionine + 2 NADP+ + Protoporphyrinogen IX + 2 Ferredoxin (reduced form 4:2)  (cytosol)
   Genes: WP_084403464.1

4. Biomass reaction
   0.000215957 10-Formyltetrahydrofolate + 0.497466 L-Alanine + 0.000215957 S-Adenosyl-L-methionine + 0.286451 L-Arginine + 0.233442 L-Asparagine + 0.233442 L-Aspartate + 52.4155 ATP + 0.00504062 Calcium + 0.00504062 Chloride + 0.000557809 CoA + 9.68419e-05 Co2+ + 0.129292 CTP + 0.000686609 Cu2+ + 0.0886878 L-Cysteine + 0.0253397 DATP + 0.0261638 DCTP + 0.0261638 DGTP + 0.0253397 DTTP + 0.000215957 FAD + 0.00650293 Fe2+ + 0.00756142 Fe3+ + 0.254849 L-Glutamine + 0.254849 L-Glutamate + 0.59329 Glycine + 0.208303 GTP + 47.0666 H2O + 0.0917461 L-Histidine + 0.281354 L-Isoleucine + 0.189029 Potassium + 0.436303 L-Leucine + 0.332324 L-Lysine + 0.148832 L-Methionine + 0.00840103 Magnesium + 0.000215957 5,10-Methylenetetrahydrofolate + 0.000669178 Mn2+ + 9.68419e-05 Menaquinol 8 + 0.00177318 NAD+ + 0.000432883 NADP+ + 0.179414 L-Phenylalanine + 0.214074 L-Proline + 0.000215957 Pyridoxal 5'-phosphate + 0.000215957 Riboflavin + 0.208977 L-Serine + 0.004201 Sulfate + 0.000215957 5,6,7,8-Tetrahydrofolate + 0.000215957 Thiamine diphosphate + 0.245675 L-Threonine + 0.0550478 L-Tryptophan + 0.133541 L-Tyrosine + 0.0968419 Undecaprenyl-diphospho-N-acetylmuramoyl-(N-acetylglucosamine)-L-ala-D-glu-meso-2,6-diaminopimeloyl-D-ala-D-ala + 0.139553 UTP + 0.409798 L-Valine + 0.000330231 Zinc → 52.2462 ADP + 52.2462 H+ + 52.242 Phosphate + 0.749462 Diphosphate  (cytosol)

5. Cystathionine b synthase
   L-Homocysteine + L-Serine → H2O + L Cystathionine  (cytosol)

6. Cystathionine g lyase
   H2O + L Cystathionine → 2-Oxobutanoate + L-Cysteine + Ammonium  (cytosol)
   Genes: WP_027384848.1

7. 3 hydroxyacyl CoA dehydratase  3 hydroxydodecanoyl CoA
   (S)-3-Hydroxydodecanoyl-CoA ⇌ H2O + Trans Dodec 2 enoyl CoA  (cytosol)

8. 3 hydroxyacyl CoA dehydrogenase  acetoacetyl CoA
   Acetoacetyl-CoA + H+ + NADH ⇌ NAD+ + S 3 Hydroxybutyryl CoA  (cytosol)
   Genes: WP_027382226.1 or WP_027384088.1

9. 3 hydroxyacyl CoA dehydratase  3 hydroxybutanoyl CoA
   S 3 Hydroxybutyryl CoA ⇌ Crotonoyl-CoA + H2O  (cytosol)

10. Hydroxymethylglutaryl CoA synthase (ir), EC 2.3.3.10
   Acetoacetyl-CoA + Acetyl-CoA + H2O → CoA + H+ + Hydroxymethylglutaryl CoA  (cytosol)
   Genes: WP_027381938.1

11. Hydroxymethylglutaryl CoA reductase (ir), EC 1.1.1.34
   2 H+ + 2 NADPH + Hydroxymethylglutaryl CoA → CoA + 2 NADP+ + R Mevalonate  (cytosol)
   Genes: WP_027383226.1

12. Acetohydroxy acid isomeroreductase, EC 1.1.1.86
   (S)-2-Acetolactate + H+ + NADPH → (R)-2,3-Dihydroxy-3-methylbutanoate + NADP+  (cytosol)
   Genes: WP_027384998.1

13. Phosphoglycerate kinase
   3-Phospho-D-glyceroyl phosphate + ADP ⇌ 3-Phospho-D-glycerate + ATP  (cytosol)
   Genes: WP_027382889.1

14. Phosphoglycerate mutase, EC 5.4.2.12
   3-Phospho-D-glycerate ⇌ D-Glycerate 2-phosphate  (cytosol)
   Genes: WP_027385028.1

15. Xylose isomerase, EC 5.3.1.5
   D-Fructose → D-Glucose  (cytosol)
   Genes: WP_027382385.1

Genes: WP_027384363.1, WP_084403464.1, WP_027384848.1, WP_027382226.1, WP_027384088.1, WP_027383226.1, WP_027381938.1, WP_027384998.1, WP_027382889.1, WP_027385028.1, WP_027382385.1